Clusters of the STRING functional association network
Organism: Acinetobacter tjernbergiae

DNA restriction-modification system, and Abortive infection system protein AbiD/AbiF: F990_01918; F990_01917; F990_01916; F990_01915; F990_01914; F990_01913
DNA repair, and DNA replication: F990_03416; dnaG; dnaA; F990_02166; recF; gyrB; F990_01895; uvrA; F990_01749; F990_01541; F990_01551; parC; dinB; F990_01165; F990_03073; F990_03072; recG; F990_03070; F990_01039; F990_03181; parE; F990_03115; rnhA; F990_00347; dnaX; ruvC; recA; recX; mutL; F990_00623; F990_02440; F990_02441; F990_02466; polA; uvrC; F990_01368; F990_01367; F990_01366; priA; yacG; F990_01796; radA-2; gyrA; F990_00214; ruvB; ruvA; uvrB; mutS; nth
Mixed, incl. Exodeoxyribonuclease V complex, and Initiator Rep protein: F990_03498; F990_03497; F990_03496; F990_03495; F990_03492; F990_03491; F990_03490; F990_03489; F990_03445; F990_03444; F990_03470; F990_03469; F990_03468; F990_03449; F990_03450; F990_03451; F990_03457; F990_03458; F990_03430; F990_03429; F990_03428; GCA_000759995_00083; F990_02322; F990_02323; F990_02324; F990_02325; F990_02327; F990_02328; F990_02673; F990_02674; F990_02675; F990_02677; sbcD; F990_02679; F990_02680; F990_02681; F990_00657; F990_00656; F990_00655; F990_01331; recC; recB; recD
Mixed, incl. Exodeoxyribonuclease V complex, and DNA repair complex: F990_03492; F990_03491; F990_03490; F990_03489; F990_03445; F990_03444; F990_03449; F990_03450; F990_03451; F990_03430; F990_03429; F990_03428; GCA_000759995_00083; F990_02673; F990_02674; F990_02675; F990_02677; sbcD; F990_02679; F990_02680; F990_02681; F990_00657; F990_00656; F990_00655; F990_01331; recC; recB; recD
Mixed, incl. Exodeoxyribonuclease V complex, and DNA repair complex: F990_03492; F990_03491; F990_03490; F990_03489; F990_03445; F990_03444; F990_03449; F990_03450; F990_03451; F990_02677; sbcD; F990_02679; F990_02680; F990_02681; F990_00657; F990_00656; F990_00655; F990_01331; recC; recB; recD
Mixed, incl. Exodeoxyribonuclease V complex, and DNA repair complex: F990_03445; F990_03444; F990_02677; sbcD; F990_02679; F990_02680; F990_02681; F990_00657; F990_00656; F990_00655; F990_01331; recC; recB; recD
Exodeoxyribonuclease V activity, and tRNA wobble uridine modification: F990_03445; F990_03444; F990_01331; recC; recB; recD
DNA repair, and DNA-templated DNA replication: F990_03416; dnaG; dnaA; F990_02166; recF; gyrB; F990_01895; uvrA; F990_01541; parC; dinB; F990_01165; F990_01039; F990_03181; parE; F990_03115; rnhA; dnaX; ruvC; recA; recX; mutL; F990_00623; F990_02466; polA; uvrC; priA; yacG; F990_01796; radA-2; gyrA; ruvB; ruvA; uvrB; mutS; nth
DNA repair complex, and YwqG-like superfamily: F990_02677; sbcD; F990_02679; F990_02680; F990_02681
DNA repair, and DNA polymerase complex: F990_03416; dnaG; dnaA; F990_02166; recF; F990_01895; uvrA; F990_01541; dinB; F990_01165; F990_01039; F990_03181; F990_03115; rnhA; dnaX; ruvC; recA; recX; mutL; F990_00623; F990_02466; polA; uvrC; priA; F990_01796; radA-2; ruvB; ruvA; uvrB; mutS; nth
DNA repair, and Regulation of DNA metabolic process: dnaA; F990_02166; recF; uvrA; dinB; F990_01039; F990_03181; F990_03115; ruvC; recA; recX; mutL; polA; uvrC; F990_01796; radA-2; ruvB; ruvA; uvrB; mutS; nth
Mixed, incl. SOS response, and Mismatched DNA binding: dnaA; F990_02166; recF; uvrA; F990_03181; ruvC; mutL; polA; uvrC; F990_01796; ruvB; ruvA; uvrB; mutS; nth
Mixed, incl. Initiator Rep protein, and AAA ATPase domain: F990_03470; F990_03469; F990_03468; F990_03457; F990_03458; F990_02322; F990_02323; F990_02324; F990_02325; F990_02327; F990_02328
Mixed, incl. AAA ATPase domain, and Ribbon-helix-helix: F990_02322; F990_02323; F990_02324; F990_02325; F990_02327; F990_02328
Mismatched DNA binding, and DNA-directed DNA polymerase: F990_02166; F990_03181; mutL; polA; mutS; nth
Mostly uncharacterized, incl. Protein of unknown function (DUF1566), and Dynamin family: GCA_000759995_00007; F990_02425; F990_02654; F990_03494; F990_03493; F990_03474; F990_03473; F990_03472; F990_03471; F990_03519; F990_03520; F990_03521; F990_03522; F990_03523; F990_03524; F990_03525; F990_03526; F990_03452; F990_03453; F990_03454; F990_03455; F990_03435; F990_03434; F990_03433; F990_03432; F990_03426; F990_03427; GCA_000759995_00156; F990_03327; F990_03326; F990_03325; F990_03324; F990_03323; F990_03322; F990_03266; F990_03229; F990_02808
Mixed, incl. Protein of unknown function (DUF1566), and Dynamin family: GCA_000759995_00007; F990_02425; F990_02654; F990_03494; F990_03493; F990_03520; F990_03452; F990_03453; F990_03454; F990_03455; F990_03435; F990_03434; F990_03433; F990_03432; F990_03426; F990_03427; GCA_000759995_00156; F990_03327; F990_03326; F990_03325; F990_03324; F990_03323; F990_03322; F990_03266; F990_03229; F990_02808
Mixed, incl. Ribonuclease toxin BrnT superfamily, and Toxin-antitoxin complex: GCA_000759995_00007; F990_02425; F990_02654; F990_03494; F990_03493; F990_03520; F990_03452; F990_03453; F990_03454; F990_03455; F990_03266; F990_02808
Mixed, incl. Ribonuclease toxin BrnT superfamily, and Toxin-antitoxin complex: F990_03494; F990_03493; F990_03520; F990_03452; F990_03453; F990_03454; F990_03455
DDE transposase sub-family, and Reverse transcriptase domain: GCA_000759995_00007; F990_02425; F990_02654; F990_03266; F990_02808
Protein of unknown function (DUF1566), and Dynamin family: F990_03426; F990_03427; GCA_000759995_00156; F990_03327; F990_03326; F990_03325; F990_03324; F990_03323; F990_03322; F990_03229
Protein of unknown function (DUF1566): F990_03427; GCA_000759995_00156; F990_03327; F990_03326; F990_03325
Mostly uncharacterized, incl. MobA/MobL protein: F990_03519; F990_03521; F990_03522; F990_03523; F990_03524; F990_03525; F990_03526
Mixed, incl. TerD domain, and Protein of unknown function DUF475: F990_01894; F990_01893; F990_01868; pdxH; F990_01864; F990_01863; F990_01862; F990_01859; F990_02618; F990_02617; F990_02616; F990_02615; F990_02614; F990_02613; F990_02612; F990_02611; F990_02609; F990_02608; F990_02607; F990_02606; F990_02605; F990_02604; F990_02603; F990_02602
Mixed, incl. TerD domain, and Von Willebrand factor, type A: F990_02618; F990_02617; F990_02616; F990_02615; F990_02613; F990_02612; F990_02611; F990_02609; F990_02608; F990_02607; F990_02606; F990_02605; F990_02604; F990_02603; F990_02602
TerD domain, and Nucleoside salvage: F990_02618; F990_02617; F990_02616; F990_02615; F990_02613; F990_02612; F990_02611; F990_02609; F990_02608; F990_02607
Mixed, incl. Nucleoside salvage, and TerD domain: F990_02612; F990_02611; F990_02609; F990_02608; F990_02607
Von Willebrand factor, type A, and Protein kinase domain: F990_02606; F990_02605; F990_02604; F990_02603; F990_02602
Mixed, incl. DHHA1 domain, and Aldehyde biosynthetic process: F990_01868; pdxH; F990_01864; F990_01863; F990_01862; F990_01859
Mixed, incl. Phosphate ion transport, and Polyphosphate metabolic process: F990_01514; F990_00599; F990_00598; F990_00597; F990_00596; F990_00595; F990_00594; F990_00593; F990_00592; ppk; F990_00590; F990_00486; F990_01332; ppk-2; F990_00243; F990_02395; pstB; F990_02393; F990_02392; F990_02391
Phosphate ion transport, and Polyphosphate metabolic process: F990_01514; ppk; F990_00486; F990_01332; ppk-2; F990_02395; pstB; F990_02393; F990_02392; F990_02391
Phosphate ion transport: F990_01514; pstB; F990_02393; F990_02392; F990_02391
Mixed, incl. Transposase, IS4-like, and Phosphate transporter: F990_00599; F990_00598; F990_00597; F990_00596; F990_00595; F990_00594; F990_00593; F990_00592
Holliday junction resolvase complex, and Four-way junction helicase activity: dnaA; recF; ruvC; ruvB; ruvA
Mixed, incl. Response to virus, and 2-hydroxy-palmitic acid dioxygenase Mpo1-like: F990_03438; F990_03437; F990_02318; F990_02355; F990_02356; F990_02358; F990_01558; F990_01559; F990_00404; GCA_000759995_03317; GCA_000759995_03318; F990_00194; F990_00193; F990_00192; F990_00191; F990_00190; F990_00189; cas1; F990_00187; F990_00186
Response to virus, and Maintenance of DNA repeat elements: F990_02318; GCA_000759995_03317; GCA_000759995_03318; F990_00194; F990_00193; F990_00192; F990_00191; F990_00190; F990_00189; cas1
Response to virus: F990_00194; F990_00193; F990_00192; F990_00191; F990_00190
2-hydroxy-palmitic acid dioxygenase Mpo1-like, and Glutathione metabolism: F990_02356; F990_01558; F990_01559; F990_00404; F990_00187; F990_00186
Mixed, incl. Peptidase M3A/M3B, and Diphthamide synthase: F990_00747; F990_03345; F990_03344; F990_03343; F990_03342; F990_00035; F990_00034; F990_00033; F990_00032; F990_00030
Mixed, incl. Diphthamide synthase, and Steroid metabolic process: F990_00035; F990_00034; F990_00033; F990_00032; F990_00030
